A KEGG organism pathway
Organism: Pantoea rwandensis (Prokaryotes > Bacteria > Enterobacteria > Pantoea)
The steps and any description are KEGG's general ones. This genome's genes are matched to them by orthology.

Genes
  LH22_10685: flagellar hook-basal body protein FliE [K02408]
  LH22_10680: flagellar M-ring protein FliF [K02409]
  fliG (LH22_10675): flagellar motor switch protein G [K02410]
  fliH (LH22_10670): flagellar assembly protein H [K02411]
  fliI (LH22_10665): ATP synthase [K02412; EC 7.4.2.8]
  fliJ (LH22_10660): flagellar biosynthesis chaperone [K02413]
  LH22_10655: flagellar hook-length control protein [K02414]
  fliL (LH22_10650): flagellar basal body-associated protein FliL [K02415]
  fliM (LH22_10645): flagellar motor switch protein FliM [K02416]
  fliN (LH22_10640): flagellar motor switch protein FliN [K02417]
  LH22_10635: flagellar assembly protein FliO [K02418]
  fliP (LH22_10630): flagellar biosynthesis protein flip [K02419]
  fliQ (LH22_10625): flagellar biosynthesis protein FliQ [K02420]
  fliR (LH22_10620): flagellar biosynthesis protein FliR [K02421]
  LH22_11100: flagellar protein flhE [K03516]
  LH22_11095: flagellar biosynthesis protein FlhA [K02400]
  flhB (LH22_11090): flagellar biosynthesis protein FlhB [K02401]
  LH22_14870: flagellar basal body P-ring biosynthesis protein FlgA [K02386]
  LH22_14865: flagellar biosynthesis protein FlgB [K02387]
  flgC (LH22_14860): flagellar basal body rod protein FlgC [K02388]
  flgD (LH22_14855): flagellar basal body rod modification protein [K02389]
  flgE (LH22_14850): flagellar hook protein FlgE [K02390]
  flgF (LH22_14845): flagellar basal body rod protein FlgF [K02391]
  flgG (LH22_14840): flagellar basal body rod protein FlgG [K02392]
  flgH (LH22_14835): flagellar basal body L-ring protein [K02393]
  flgI (LH22_14830): flagellar basal body P-ring biosynthesis protein FlgA [K02394]
  flgJ (LH22_14825): flagellar rod assembly protein FlgJ [K02395]
  flgK (LH22_14820): flagellar hook protein FlgK [K02396]
  flgL (LH22_14815): flagellar hook protein FlgL [K02397]
  LH22_10765: flagellin [K02406]
  fliS (LH22_10755): flagellar protein FliS [K02422]
  LH22_10750: flagellar biosynthesis protein FliT [K02423]
  LH22_14210: flagellar motor protein MotA [K02556]
  LH22_14205: flagellar motor protein MotB [K02557]
  LH22_14875: flagellar biosynthesis anti-sigma factor FlgM [K02398]
  LH22_14880: flagellar biosynthesis protein FlgN [K02399]
  LH22_10795: cystine transporter subunit [K02424]
  LH22_10785: flagellar biosynthesis protein FliZ [K02425]
  LH22_05315: RNA polymerase sigma factor RpoD [K03086]
  LH22_14220: transcriptional regulator [K02403]
  LH22_19465: transcriptional regulator [K02403]
  LH22_14215: transcriptional regulator [K02402]
  LH22_19460: transcriptional regulator [K02402]
  LH22_19945: RNA polymerase factor sigma-54 [K03092]
  fliA (LH22_10780): flagellar biosynthesis sigma factor [K02405]
  fliA (LH22_19470): flagellar biosynthesis sigma factor [K02405]

This pathway is Flagellar assembly - Pantoea rwandensis.
KEGG pathway kln02040
Class: Cellular Processes > Cell motility
